L-homocysteine biosynthesis in Terriglobus saanensis SP1PR4

Class: Amino-acid biosynthesis. Proteins placed by automatic annotation (unreviewed entries).

Sub-pathway: L-homocysteine from S-adenosyl-L-homocysteine
Step 1 of 1: adenosylhomocysteinase (EC 3.13.2.1). Genes: ahcY (AciPR4_3058, E8V5Z9)
  S-adenosyl-L-homocysteine + H2O = L-homocysteine + adenosine [RHEA:21708]
